# Cell cycle organisation > mitosis and meiosis > metaphase to anaphase transition > Anaphase-Promoting Complex/Cyclosome (APC/C)-dependent ubiquitination > activator protein (CDC20)

Organism: Actinidia chinensis
Source: MapMan bin assignment (PLAZA 5.0)

Genes assigned to this bin (3):
- Actinidia13626
- Actinidia18698
- Actinidia34298

Identifier: 13.3.3.1.4
Parent bin: Cell cycle organisation > mitosis and meiosis > metaphase to anaphase transition > Anaphase-Promoting Complex/Cyclosome (APC/C)-dependent ubiquitination
